S-adenosylmethioninamine biosynthesis in Kibdelosporangium phytohabitans

Class: Amine and polyamine biosynthesis. Proteins placed by automatic annotation (unreviewed entries).

Sub-pathway: S-adenosylmethioninamine from S-adenosyl-L-methionine
Step 1 of 1: adenosylmethionine decarboxylase (EC 4.1.1.50). Genes: speH (AOZ06_43020, A0A0N9IDG2)
  S-adenosyl-L-methionine + H(+) = S-adenosyl 3-(methylsulfanyl)propylamine + CO2 [RHEA:15981]
